Butirosin and neomycin biosynthesis in Paenibacillus ottowii
Subsystem of 2315729.3 (emmamglass/ProbioticsAndWomensHealth), a genome-scale metabolic model of Paenibacillus ottowii. It holds 3 reactions and 5 genes.
The model file names no subsystems; reactions are grouped by the subsystem or pathway that their identifiers have in BiGG, VMH, KEGG or MetaCyc, so a group may be only a fragment of its pathway.
The model names genes by KEGG entries, such as ppm:PPSC2_02335. These are probably homologs, not this organism's own genes.

- GABA-ACP + ATP + L-Glutamate <-> gamma-L-Glutamyl-4-aminobutyryl-ACP + ADP + Phosphate in the cytosol. L-glutamate:4-aminobutyryl-[acp] ligase (ADP-forming) (EC 6.2.1.-), encoded by ag:BAE07074.
- NADPH + FMN + H+ <-> FMNH2 + NADP in the cytosol. FMN reductase (EC 1.5.1.-, 1.5.1.29, 1.5.1.38), encoded by ppm:PPSC2_02335 or ag:BAE07058 or ppm:PPSC2_10900.
- NAD + FMNH2 <-> NADH + FMN + H+ in the cytosol. FMNH2:NAD+ oxidoreductase (EC 1.5.1.-, 1.5.1.29, 1.5.1.39), encoded by ag:BAE07058 or law:LACWKB8_0276.

Genes: ppm:PPSC2_02335, ag:BAE07058, ppm:PPSC2_10900, law:LACWKB8_0276, ag:BAE07074